MapMan bin: Carbohydrate metabolism > starch metabolism > biosynthesis > ADP-glucose pyrophosphorylase
Species: Oryza sativa ssp. japonica
Database: MapMan bin assignment (PLAZA 5.0)
Identifier: 3.2.2.3
Parent bin: Carbohydrate metabolism > starch metabolism > biosynthesis

Genes assigned to this bin (6):
AGPS2, LOC4326594, LOC4334020, LOC4339718, LOC4342819, LOC4346656
